Predicted complex IL22RA2-RTCA-STIM1-UBE2J1
Organism: Homo sapiens
Complex Portal accession: CPX-21596

Components:
- RTCA (RNA 3'-terminal phosphate cyclase, UniProt O00442)
- STIM1 (Stromal interaction molecule 1, UniProt Q13586)
- IL22RA2 (Interleukin-22 receptor subunit alpha-2, UniProt Q969J5)
- UBE2J1 (Ubiquitin-conjugating enzyme E2 J1, UniProt Q9Y385)

hu.MAP: huMAP3_10826.1
Evidence: machine learning method evidence used in automatic assertion (ECO:0008004)